A KEGG organism pathway
Organism: Castor canadensis (American beaver) (Eukaryotes > Animals > Mammals > Rodents)
Derived from the reference map by orthology, which does not show that the pathway is active here.

Interactions and regulation (reference wiring, genes placed by orthology)
- Sec13/Sec31b/Sec31a binds Sec23b group (Sec23b, Sec23a, Sec24a, Sec24c, Sec24b, Sec24d, 109689985 [SEC23]) and Sar1a/Sar1b.
- Preb activates Sar1a/Sar1b.
- Ero1a/Ero1b activates P4hb group (P4hb, Pdia4, Pdia6, Erp29, Txndc5, 109678916 [TXNDC5]).
- Bcap31 binds the complex of Ssr1 group (Ssr1, Ssr2, Ssr3, Ssr4, 109703327 [SSR3]) + Sec61a2 group (Sec61a2, Sec61a1, Sec61b, Sec61g).
- Svip inhibits Ubxn4 group (Ubxn4, Ubxn1, Ubxn2a, Ubxn6, Ubxn8, Nsfl1c) and Nploc4.
- Svip binds Vcp.
- Ubxn4 group binds Vcp.
- Nploc4 binds Vcp and Ufd1.
- Nfe2l2 activates Ddit3/109675714 [DDIT3].
- Ddit3/109675714 [DDIT3] inhibits Bcl2.
- Wfs1 inhibits Atf6/Atf6b.
- Atf6/Atf6b activates Ddit3/109675714 [DDIT3].
- Ern1 activates Traf2 and Xbp1.
- Traf2 activates Map3k5.
- Map3k5 activates Map2k7.
- Map2k7 activates Mapk9/Mapk8/Mapk10.
- Xbp1 activates Ddit3/109675714 [DDIT3].
- Bcl2 inhibits Bax/Bak1.
- Bax/Bak1 activates Capn1/Capn2.
- Ppp1r15a inhibits Eif2s1 by dephosphorylation.
- Eif2s1 activates Atf4.
- Atf4 activates Ddit3/109675714 [DDIT3] and Ppp1r15a.

Genes
- Ern1 (109674432): serine\/threonine-protein kinase\/endoribonuclease IRE1 [K08852; EC 2.7.11.1, 3.1.26.-]
- Sel1l2 (109674932): protein sel-1 homolog 2 [K14026]
- Uggt2 (109675414): UDP-glucose:glycoprotein glucosyltransferase 2-like [K11718; EC 2.4.1.-]
- 109675714: DNA damage-inducible transcript 3 [K04452]
- Hsp90b1 (109675874): endoplasmin [K09487]
- Sec24a (109675902): protein transport protein Sec24A [K14007]
- Cryaa (109675942): alpha-crystallin A chain isoform X1 [K09541]
- Capn2 (109677038): LOW QUALITY PROTEIN: calpain-2 catalytic subunit [K03853; EC 3.4.22.53]
- Pdia6 (109677727): protein disulfide-isomerase A6 [K09584; EC 5.3.4.1]
- Sec23b (109678705): protein transport protein Sec23B [K14006]
- 109678916: thioredoxin domain-containing protein 5-like [K13984; EC 5.3.4.1]
- Preb (109679787): LOW QUALITY PROTEIN: prolactin regulatory element-binding protein [K14003]
- Dnajc5g (109679923): dnaJ homolog subfamily C member 5G [K09525]
- Tram1l1 (109680107): translocating chain-associated membrane protein 1-like 1 [K14010]
- 109680402: ubiquitin-conjugating enzyme E2 D3 [K06689; EC 2.3.2.23]
- Ube2j2 (109681155): ubiquitin-conjugating enzyme E2 J2 [K04554; EC 2.3.2.23]
- Calr (109681282): calreticulin [K08057]
- Rad23a (109681283): UV excision repair protein RAD23 homolog A [K10839]
- Sil1 (109681361): nucleotide exchange factor SIL1 [K14001]
- Dnaja1 (109681412): dnaJ homolog subfamily A member 1 [K09502]
- Hspa4l (109681424): heat shock 70 kDa protein 4L [K09485]
- Pdia3 (109681442): protein disulfide-isomerase A3 [K08056; EC 5.3.4.1]
- Hsph1 (109681451): heat shock protein 105 kDa [K09485]
- Derl1 (109681659): derlin-1 isoform X1 [K11519]
- Ubxn4 (109681796): UBX domain-containing protein 4 [K24348]
- Hsp90ab1 (109682122): heat shock protein HSP 90-beta [K04079]
- Ero1b (109682318): ERO1-like protein beta isoform X1 [K10976; EC 1.8.4.-]
- Atxn3 (109682353): ataxin-3 isoform X1 [K11863; EC 3.4.22.-]
- Sec61a2 (109682444): protein transport protein Sec61 subunit alpha isoform X1 [K10956]
- Ppp1r15a (109682680): protein phosphatase 1 regulatory subunit 15A [K14019]
- Bax (109682703): apoptosis regulator BAX [K02159]
- Ube2d3 (109682965): ubiquitin-conjugating enzyme E2 D3 isoform X1 [K06689; EC 2.3.2.23]
- Man1c1 (109683046): mannosyl-oligosaccharide 1,2-alpha-mannosidase IC [K01230; EC 3.2.1.113]
- Hspa5 (109683432): 78 kDa glucose-regulated protein [K09490; EC 5.6.1.10]
- Ubxn2a (109683720): UBX domain-containing protein 2A [K24349]
- Ero1a (109683955): ERO1-like protein alpha [K10950; EC 1.8.4.-]
- Sel1l (109683995): SEL1 protein [K14026]
- 109684269: calreticulin [K08057]
- Nfe2l2 (109684347): nuclear factor erythroid 2-related factor 2 isoform X1 [K05638]
- Ufd1 (109684355): ubiquitin fusion degradation protein 1 homolog [K14016]
- Bag2 (109684449): BAG family molecular chaperone regulator 2 [K09556]
- Dnajc5 (109684587): dnaJ homolog subfamily C member 5 [K09525]
- Sec61a1 (109684702): protein transport protein Sec61 subunit alpha [K10956]
- Selenos (109685048): selenoprotein S [K14025]
- Sar1a (109685286): GTP-binding protein SAR1a isoform X1 [K07953; EC 3.6.5.-]
- Vcp (109685307): transitional endoplasmic reticulum ATPase isoform X1 [K13525]
- 109685361: mannosyl-oligosaccharide 1,2-alpha-mannosidase IB-like [K01230; EC 3.2.1.113]
- Man1a2 (109685366): mannosyl-oligosaccharide 1,2-alpha-mannosidase IB isoform X1 [K01230; EC 3.2.1.113]
- Dnajb12 (109685446): LOW QUALITY PROTEIN: dnaJ homolog subfamily B member 12 [K09518]
- Tmem258 (109685727): transmembrane protein 258 [K26502]
- Lman2 (109685763): vesicular integral-membrane protein VIP36 [K10082]
- Ube2d4 (109685917): ubiquitin-conjugating enzyme E2 D4 [K06689; EC 2.3.2.23]
- Sec31b (109685941): LOW QUALITY PROTEIN: protein transport protein Sec31B [K14005]
- Ganab (109686231): LOW QUALITY PROTEIN: neutral alpha-glucosidase AB [K05546; EC 3.2.1.207]
- Ube2g1 (109686259): ubiquitin-conjugating enzyme E2 G1 [K10575; EC 2.3.2.23]
- Os9 (109686273): protein OS-9 isoform X1 [K10088]
- Ddit3 (109686362): DNA damage-inducible transcript 3 protein [K04452]
- Bag1 (109686512): BAG family molecular chaperone regulator 1 [K09555]
- Bak1 (109686692): bcl-2 homologous antagonist/killer [K14021]
- Mapk9 (109686728): mitogen-activated protein kinase 9 isoform X1 [K04440; EC 2.7.11.24]
- Canx (109686737): calnexin [K08054]
- Mapk8 (109686738): mitogen-activated protein kinase 8 isoform X1 [K04440; EC 2.7.11.24]
- 109686762: LOW QUALITY PROTEIN: magnesium transporter protein 1-like [K19478]
- Rbx1 (109686914): E3 ubiquitin-protein ligase RBX1 [K03868; EC 2.3.2.32]
- Herpud1 (109686998): homocysteine-responsive endoplasmic reticulum-resident ubiquitin-like domain member 1 protein isoform X1 [K14027]
- Capn1 (109687155): LOW QUALITY PROTEIN: calpain-1 catalytic subunit [K01367; EC 3.4.22.52]
- Syvn1 (109687157): E3 ubiquitin-protein ligase synoviolin isoform X1 [K10601; EC 2.3.2.27]
- Ostc (109687274): oligosaccharyltransferase complex subunit OSTC [K26501]
- Wfs1 (109687310): wolframin [K14020]
- Dnajc1 (109687625): LOW QUALITY PROTEIN: dnaJ homolog subfamily C member 1 [K09521]
- 109687684: ubiquilin-1-like [K04523]
- Ubqln1 (109687685): ubiquilin-1 isoform X1 [K04523]
- Ubxn6 (109687814): UBX domain-containing protein 6 [K14011]
- Krtcap2 (109687976): keratinocyte-associated protein 2 [K28202]
- Prkn (109688031): LOW QUALITY PROTEIN: E3 ubiquitin-protein ligase parkin-like [K04556; EC 2.3.2.31]
- Tram1 (109688260): translocating chain-associated membrane protein 1 [K14010]
- Tram1 (109688263): translocating chain-associated membrane protein 1 [K14010]
- Sec31a (109688664): LOW QUALITY PROTEIN: protein transport protein Sec31A [K14005]
- 109688902: tumor suppressor candidate 3 [K19478]
- Sec13 (109688960): protein SEC13 homolog isoform X1 [K14004]
- Sec62 (109689032): translocation protein SEC62 [K12275]
- Ube2d2 (109689175): ubiquitin-conjugating enzyme E2 D2 [K06689; EC 2.3.2.23]
- Derl2 (109689399): derlin-2 isoform X1 [K13989]
- Derl3 (109689406): derlin-3 [K13989]
- Uggt1 (109689474): UDP-glucose:glycoprotein glucosyltransferase 1-like [K11718; EC 2.4.1.-]
- Skp1 (109689481): S-phase kinase-associated protein 1 [K03094]
- Mbtps1 (109689505): LOW QUALITY PROTEIN: membrane-bound transcription factor site-1 protease [K08653; EC 3.4.21.112]
- Sar1b (109689561): GTP-binding protein SAR1b [K07953; EC 3.6.5.-]
- Hspa1l (109689570): LOW QUALITY PROTEIN: heat shock 70 kDa protein 1-like [K03283]
- 109689571: heat shock 70 kDa protein 1 [K03283]
- 109689572: LOW QUALITY PROTEIN: heat shock 70 kDa protein 1-like [K03283]
- Erlec1 (109689635): endoplasmic reticulum lectin 1 isoform X1 [K14008]
- Dnajc3 (109689643): DnaJ homolog subfamily C member 3 [K09523]
- Dnajc3 (109689644): dnaJ homolog subfamily C member 3 [K09523]
- Ddost (109689687): dolichyl-diphosphooligosaccharide--protein glycosyltransferase 48 kDa subunit [K12670]
- Sec23a (109689984): protein transport protein Sec23A isoform X1 [K14006]
- 109689985: protein transport protein Sec23A-like [K14006]
- Xbp1 (109690244): LOW QUALITY PROTEIN: X-box-binding protein 1 [K09027]
- Rnf5 (109690413): E3 ubiquitin-protein ligase RNF5 [K10666; EC 2.3.2.27]
- Sec63 (109690629): translocation protein SEC63 homolog isoform X1 [K09540]
- Yod1 (109690733): ubiquitin thioesterase OTU1 [K13719; EC 3.1.2.-]
- Lman1 (109690915): protein ERGIC-53 [K10080]
- Sec61b (109691421): protein transport protein Sec61 subunit beta [K09481]
- Ubxn8 (109692165): UBX domain-containing protein 8 isoform X1 [K24351]
- Ssr1 (109692213): LOW QUALITY PROTEIN: translocon-associated protein subunit alpha [K13249]
- Txndc5 (109692218): LOW QUALITY PROTEIN: thioredoxin domain-containing protein 5 [K13984; EC 5.3.4.1]
- Mogs (109692434): mannosyl-oligosaccharide glucosidase [K01228; EC 3.2.1.106]
- Prkcsh (109692582): glucosidase 2 subunit beta isoform X1 [K08288]
- Ube2j1 (109692834): ubiquitin-conjugating enzyme E2 J1 isoform X1 [K10578; EC 2.3.2.23]
- Atf4 (109693025): cyclic AMP-dependent transcription factor ATF-4 [K04374]
- Dnajb11 (109693047): dnaJ homolog subfamily B member 11 [K09517]
- Sec24c (109693241): protein transport protein Sec24C isoform X1 [K14007]
- Hyou1 (109693342): hypoxia up-regulated protein 1 isoform X1 [K09486]
- Man1a1 (109693393): mannosyl-oligosaccharide 1,2-alpha-mannosidase IA [K01230; EC 3.2.1.113]
- Hspa6 (109693503): LOW QUALITY PROTEIN: heat shock 70 kDa protein 6-like [K03283]
- Bcl2 (109693757): apoptosis regulator Bcl-2 [K02161]
- Cryab (109694053): alpha-crystallin B chain [K09542]
- Bcap31 (109694157): B-cell receptor-associated protein 31 [K14009]
- Mbtps2 (109694191): membrane-bound transcription factor site-2 protease [K07765; EC 3.4.24.85]
- Nsfl1c (109694366): NSFL1 cofactor p47 isoform X1 [K14012]
- Marchf6 (109694730): E3 ubiquitin-protein ligase MARCH6 isoform X1 [K10661; EC 2.3.2.27]
- Edem3 (109694888): ER degradation-enhancing alpha-mannosidase-like protein 3 isoform X1 [K10086]
- Stub1 (109694910): E3 ubiquitin-protein ligase CHIP [K09561; EC 2.3.2.27]
- Sec24b (109694930): protein transport protein Sec24B isoform X1 [K14007]
- Ube2g2 (109694960): ubiquitin-conjugating enzyme E2 G2 isoform X1 [K04555; EC 2.3.2.23]
- Edem2 (109695335): ER degradation-enhancing alpha-mannosidase-like protein 2 [K10085]
- Cul1 (109695511): cullin-1 [K03347]
- Lman1l (109695950): protein ERGIC-53-like [K10081]
- Hsp90aa1 (109696011): heat shock protein HSP 90-alpha [K04079]
- Hspbp1 (109696270): hsp70-binding protein 1 isoform X1 [K09562]
- Rrbp1 (109696445): LOW QUALITY PROTEIN: ribosome-binding protein 1 [K14000]
- Rpn1 (109696483): dolichyl-diphosphooligosaccharide--protein glycosyltransferase subunit 1 [K12666]
- Dnaja2 (109696656): dnaJ homolog subfamily A member 2 [K09503]
- Ngly1 (109696873): peptide-N(4)-(N-acetyl-beta- glucosaminyl)asparagine amidase isoform X1 [K01456; EC 3.5.1.52]
- Map3k5 (109697041): mitogen-activated protein kinase kinase kinase 5 isoform X1 [K04426; EC 2.7.11.25]
- Dad1 (109697565): dolichyl-diphosphooligosaccharide--protein glycosyltransferase subunit DAD1 [K12668]
- Atf6 (109697613): cyclic AMP-dependent transcription factor ATF-6 alpha [K09054]
- Ssr2 (109697619): translocon-associated protein subunit beta [K13250]
- Ubqln4 (109697620): ubiquilin-4 [K04523]
- Hspa8 (109697755): heat shock cognate 71 kDa protein [K03283]
- Fbxo6 (109697788): F-box only protein 6 [K10100]
- Fbxo2 (109697794): F-box only protein 2 isoform X1 [K10099]
- Rpn2 (109697811): dolichyl-diphosphooligosaccharide--protein glycosyltransferase subunit 2 [K12667]
- Ubqln2 (109697824): ubiquilin-2 [K04523]
- Stt3b (109697850): dolichyl-diphosphooligosaccharide--protein glycosyltransferase subunit STT3B isoform X1 [K07151; EC 2.4.99.18]
- Ssr4 (109697865): translocon-associated protein subunit delta isoform X1 [K04571]
- Ubxn1 (109697944): UBX domain-containing protein 1 isoform X1 [K24348]
- Man1b1 (109697987): endoplasmic reticulum mannosyl-oligosaccharide 1,2-alpha-mannosidase isoform X1 [K23741; EC 3.2.1.209]
- Map2k7 (109698434): dual specificity mitogen-activated protein kinase kinase 7 isoform X1 [K04431; EC 2.7.12.2]
- Plaa (109698694): phospholipase A-2-activating protein [K14018]
- Ckap4 (109698726): cytoskeleton-associated protein 4 [K13999]
- Dnajb1 (109698793): dnaJ homolog subfamily B member 1 [K09507]
- Ube4b (109699010): ubiquitin conjugation factor E4 B-like [K10597; EC 2.3.2.27]
- Traf2 (109699331): TNF receptor-associated factor 2 isoform X1 [K03173; EC 2.3.2.27]
- Edem1 (109699410): ER degradation-enhancing alpha-mannosidase-like protein 1 isoform X1 [K10084]
- Eif2s1 (109699492): eukaryotic translation initiation factor 2 subunit 1 [K03237]
- Dnajc10 (109699662): dnaJ homolog subfamily C member 10 [K09530; EC 1.8.4.-]
- Atf6b (109699672): cyclic AMP-dependent transcription factor ATF-6 beta isoform X1 [K09049]
- Rad23b (109699788): UV excision repair protein RAD23 homolog B [K10839]
- Stt3a (109700304): dolichyl-diphosphooligosaccharide--protein glycosyltransferase subunit STT3A [K07151; EC 2.4.99.18]
- Sec24d (109700322): protein transport protein Sec24D isoform X1 [K14007]
- Amfr (109700415): E3 ubiquitin-protein ligase AMFR [K10636; EC 2.3.2.36]
- Erp29 (109700633): endoplasmic reticulum resident protein 29 [K09586]
- Pdia4 (109700775): protein disulfide-isomerase A4 isoform X1 [K09582; EC 5.3.4.1]
- Dnajb2 (109701138): dnaJ homolog subfamily B member 2 isoform X1 [K09508]
- Ssr3 (109701204): translocon-associated protein subunit gamma [K13251]
- Dnajc5b (109701312): dnaJ homolog subfamily C member 5B [K09525]
- Ube2d1 (109701421): ubiquitin-conjugating enzyme E2 D1 isoform X1 [K06689; EC 2.3.2.23]
- 109702287: dolichyl-diphosphooligosaccharide---protein glycosyltransferase subunit 2 (ribophorin II) [K12667]
- Nploc4 (109702580): nuclear protein localization protein 4 homolog [K14015]
- P4hb (109702591): protein disulfide-isomerase [K09580; EC 5.3.4.1]
- 109702874: ubiquitin-conjugating enzyme E2 D2-like [K06689; EC 2.3.2.23]
- Sec61g (109702904): protein transport protein Sec61 subunit gamma [K07342]
- Mapk10 (109703004): mitogen-activated protein kinase 10-like [K04440; EC 2.7.11.24]
- Svip (109703120): small VCP/p97-interacting protein [K14014]
- 109703327: translocon-associated protein subunit gamma [K13251]

Compounds on the reference map, across all species
Calcium cation; (Glc)3 (GlcNAc)2 (Man)9 (Asn)1; (Glc)1 (GlcNAc)2 (Man)9 (Asn)1; (GlcNAc)2 (Man)9 (Asn)1; (GlcNAc)2 (Man)5 (Asn)1; (GlcNAc)2 (Man)8 (Asn)1

The pathway described above: Protein processing in endoplasmic reticulum - Castor canadensis (American beaver)
KEGG pathway ccan04141
Class: Genetic Information Processing > Folding, sorting and degradation

The endoplasmic reticulum (ER) is a subcellular organelle where proteins are folded with the help of lumenal chaperones. Newly synthesized peptides enter the ER via the sec61 pore and are glycosylated. Correctly folded proteins are packaged into transport vesicles that shuttle them to the Golgi complex. Misfolded proteins are retained within the ER lumen in complex with molecular chaperones. Proteins that are terminally misfolded bind to BiP and are directed toward degradation through the proteasome in a process called ER-associated degradation (ERAD). Accumulation of misfolded proteins in the ER causes ER stress and activates a signaling pathway called the unfolded protein response (UPR). In certain severe situations, however, the protective mechanisms activated by the UPR are not sufficient to restore normal ER function and cells die by apoptosis.

Related pathways
- N-Glycan biosynthesis; Proteasome; Protein export; Apoptosis; Type II diabetes mellitus; Alzheimer disease; Parkinson disease; Prion disease
